Coenzyme metabolism > thiamine pyrophosphate biosynthesis > thiazole biosynthesis > biosynthetic protein (Thi4)
Brassica napus, MapMan bin assignment (PLAZA 5.0)

Identifier: 7.2.2.1
Parent bin: Coenzyme metabolism > thiamine pyrophosphate biosynthesis > thiazole biosynthesis

Genes assigned to this bin (6):
- A02p10050
- A03p14430
- A10p12010
- C02p16700
- C03p16800
- C09p45180
